L-serine biosynthesis in Mycobacterium innocens

Class: Amino-acid biosynthesis. Proteins placed by automatic annotation (unreviewed entries).

Sub-pathway: L-serine from 3-phospho-D-glycerate
Step 1 of 3: phosphoglycerate dehydrogenase (EC 1.1.1.95); 2-oxoglutarate reductase (EC 1.1.1.399). Genes: serA (LAUMK13_01512, A0A498PZP6)
  (2R)-3-phosphoglycerate + NAD(+) = 3-phosphooxypyruvate + NADH + H(+) [RHEA:12641]
  (R)-2-hydroxyglutarate + NAD(+) = 2-oxoglutarate + NADH + H(+) [RHEA:49612]
Step 2 of 3: phosphoserine transaminase (EC 2.6.1.52). Genes: serC (LAUMK13_04387, A0A498QEY6)
  O-phospho-L-serine + 2-oxoglutarate = 3-phosphooxypyruvate + L-glutamate [RHEA:14329]
  4-(phosphooxy)-L-threonine + 2-oxoglutarate = (R)-3-hydroxy-2-oxo-4-phosphooxybutanoate + L-glutamate [RHEA:16573]
Step 3 of 3: phosphoserine phosphatase (EC 3.1.3.3). Genes: serB2 (LAUMK13_01445, A0A498PTJ8)
  O-phospho-L-serine + H2O = L-serine + phosphate [RHEA:21208]
  O-phospho-D-serine + H2O = D-serine + phosphate [RHEA:24873]
